Respiratory complex IV (terminal cytochrome c oxidase) in Erythranthe guttata

Organism: Erythranthe guttata. PlantSEED functional roles with their genes and reactions; genes were assigned by protein similarity to curated Arabidopsis enzymes.

Cytochrome c oxidase polypeptide I (EC 1.9.3.1)
  genes: Migut.E00896.1, Migut.E01634.1
  O2 [inside] + 4 H+ [inside] + 4 Cytochrome c2+ [inside] <=> 2 H2O [inside] + 4 H+ [outside] + 4 Cytochrome c3+ [inside]
Cytochrome c oxidase polypeptide II (EC 1.9.3.1)
  genes: Migut.J01259.1
  O2 [inside] + 4 H+ [inside] + 4 Cytochrome c2+ [inside] <=> 2 H2O [inside] + 4 H+ [outside] + 4 Cytochrome c3+ [inside]
Cytochrome c oxidase subunit 5b
  genes: Migut.I00805.1, Migut.D01052.1
  O2 [inside] + 4 H+ [inside] + 4 Cytochrome c2+ [inside] <=> 2 H2O [inside] + 4 H+ [outside] + 4 Cytochrome c3+ [inside]
Cytochrome c oxidase subunit 6a
  genes: Migut.L00438.1
  O2 [inside] + 4 H+ [inside] + 4 Cytochrome c2+ [inside] <=> 2 H2O [inside] + 4 H+ [outside] + 4 Cytochrome c3+ [inside]
Cytochrome c oxidase subunit 6b
  genes: Migut.N02880.1
  O2 [inside] + 4 H+ [inside] + 4 Cytochrome c2+ [inside] <=> 2 H2O [inside] + 4 H+ [outside] + 4 Cytochrome c3+ [inside]

Class: Energy